L-methionine biosynthesis via de novo pathway in Chamaesiphon polymorphus CCALA 037

Class: Amino-acid biosynthesis. Proteins placed by automatic annotation (unreviewed entries).

Sub-pathway: L-homoserine from L-aspartate
Step 1 of 3: aspartate kinase (EC 2.7.2.4). Genes: C7B77_10315 (A0A2T1GGU7)
  L-aspartate + ATP = 4-phospho-L-aspartate + ADP [RHEA:23776]
Step 2 of 3: aspartate-semialdehyde dehydrogenase (EC 1.2.1.11). Genes: asd (C7B77_23945, A0A2T1FTK8)
  L-aspartate 4-semialdehyde + phosphate + NADP(+) = 4-phospho-L-aspartate + NADPH + H(+) [RHEA:24284]
Step 3 of 3: homoserine dehydrogenase (EC 1.1.1.3). Genes: C7B77_06855 (A0A2T1GJB5)
  L-homoserine + NADP(+) = L-aspartate 4-semialdehyde + NADPH + H(+) [RHEA:15761]

Sub-pathway: L-methionine from L-homocysteine (MetH route)
Step 1 of 1: methionine synthase (EC 2.1.1.13). Genes: metH (C7B77_06635, A0A2T1GJF3)
  (6S)-5-methyl-5,6,7,8-tetrahydrofolate + L-homocysteine = (6S)-5,6,7,8-tetrahydrofolate + L-methionine [RHEA:11172]
